MapMan bin: Cytoskeleton organisation > microfilament network > actin polymerisation > Arp2/3 actin polymerization initiation complex
Species: Zoysia japonica ssp. nagirizaki
Database: MapMan bin assignment (PLAZA 5.0)
Identifier: 20.2.2.1
Parent bin: Cytoskeleton organisation > microfilament network > actin polymerisation
Child terms with annotated genes: Cytoskeleton organisation > microfilament network > actin polymerisation > Arp2/3 actin polymerization initiation complex > component Arp3 (1); Cytoskeleton organisation > microfilament network > actin polymerisation > Arp2/3 actin polymerization initiation complex > component ArpC1 (1); Cytoskeleton organisation > microfilament network > actin polymerisation > Arp2/3 actin polymerization initiation complex > component ArpC2 (5); Cytoskeleton organisation > microfilament network > actin polymerisation > Arp2/3 actin polymerization initiation complex > component ArpC4 (1); Cytoskeleton organisation > microfilament network > actin polymerisation > Arp2/3 actin polymerization initiation complex > component ArpC5 (1)

Cytoskeleton organisation > microfilament network > actin polymerisation > Arp2/3 actin polymerization initiation complex > component Arp3 (1):
Zjn_sc00037.1.g02450.1.am.mkhc

Cytoskeleton organisation > microfilament network > actin polymerisation > Arp2/3 actin polymerization initiation complex > component ArpC1 (1):
Zjn_sc00066.1.g00830.1.am.mkhc

Cytoskeleton organisation > microfilament network > actin polymerisation > Arp2/3 actin polymerization initiation complex > component ArpC2 (5):
Zjn_sc00004.1.g04230.1.sm.mk, Zjn_sc00029.1.g00590.1.sm.mkhc, Zjn_sc00036.1.g00440.1.sm.mkhc, Zjn_sc00056.1.g02080.1.am.mk, Zjn_sc00569.1.g00010.1.am.mk

Cytoskeleton organisation > microfilament network > actin polymerisation > Arp2/3 actin polymerization initiation complex > component ArpC4 (1):
Zjn_sc00013.1.g05070.1.sm.mkhc

Cytoskeleton organisation > microfilament network > actin polymerisation > Arp2/3 actin polymerization initiation complex > component ArpC5 (1):
Zjn_sc00087.1.g00300.1.am.mk
